# Protein homeostasis > ubiquitin-proteasome system > N-degron pathways > Arg/N-degron pathway > Arg/N-recognin activities > type-I-residues E3 ubiquitin ligase (PRT6)

Organism: Allium sativum
Source: MapMan bin assignment (PLAZA 5.0)

Genes assigned to this bin (1):
- Asa5G01055

Identifier: 19.2.1.2.2.1
Parent bin: Protein homeostasis > ubiquitin-proteasome system > N-degron pathways > Arg/N-degron pathway > Arg/N-recognin activities
